One subsystem of 93221.13 (emmamglass/ProbioticsAndWomensHealth), a genome-scale metabolic model of Pandoraea pulmonicola: 7 reactions and 5 genes.
The model file names no subsystems; reactions are grouped by the subsystem or pathway that their identifiers have in BiGG, VMH, KEGG or MetaCyc, so a group may be only a fragment of its pathway.
Identifiers like ppul:RO07_03610 are KEGG genes, often of other species, which seem to stand in for this genome's matching genes.

- 15(S)-HPETE + 2 GSH => 15(S)-HETE + H2O + Oxidized glutathione in the cytosol. Glutathione: 15-HPETE oxidoreductase (EC 1.11.1.9), encoded by ppul:RO07_03610 or ppul:RO07_14815 or magq:MGMAQ_1655.
- 5(S)-HPETE + 2 GSH => 5-HETE + H2O + Oxidized glutathione in the cytosol. Glutathione: 5-HPETE oxidoreductase (EC 1.11.1.9), encoded by ppul:RO07_03610 or ppul:RO07_14815 or magq:MGMAQ_1655.
- 5,6-DHET => 5,6-EET + H2O in the cytosol. 5,6-EET hydrolase (EC 3.3.2.10), encoded by tbh:Tbon_07320.
- 11,12-DHET => 11,12-EET + H2O in the cytosol. 11,12-EET hydrolase (EC 3.3.2.10), encoded by tbh:Tbon_07320.
- 8,9-DHET => 8,9-EET + H2O in the cytosol. 8,9-EET hydrolase (EC 3.3.2.10), encoded by tbh:Tbon_07320.
- 14,15-DHET => 14,15-EET + H2O in the cytosol. 14,15-EET hydrolase (EC 3.3.2.10), encoded by tbh:Tbon_07320.
- Dinoprostone + NADPH + H+ <=> PGF2a + NADP in the cytosol. (5Z,13E)-(15S)-9alpha,11alpha,15-trihydroxyprosta-5,13- (EC 1.1.1.184, 1.1.1.189), encoded by mbd:MEBOL_004511.

Genes: ppul:RO07_03610, ppul:RO07_14815, magq:MGMAQ_1655, tbh:Tbon_07320, mbd:MEBOL_004511

Subsystem: Arachidonic acid metabolism